# Porphyrin metabolism - Thermaerobacter marianensis
KEGG pathway tmr00860
Organism: Thermaerobacter marianensis (Prokaryotes > Bacteria > Clostridia > Thermaerobacter)
Genes are placed on KEGG's reference pathway by orthology. The organism may not use every step.
Class: Metabolism > Metabolism of cofactors and vitamins

[Heme biosynthesis, bacteria, glutamyl-tRNA => coproporphyrin III => heme (module M00926, complete in this genome)]
1. L-Glutamyl-tRNA(Glu) => (S)-4-Amino-5-oxopentanoate. L-Glutamyl-tRNA(Glu) + NADPH + H+ <=> (S)-4-Amino-5-oxopentanoate + tRNA(Glu) + NADP+ (R04109, EC 1.2.1.70). Catalysed by glutamyl-tRNA reductase: Tmar_1263.
2. (S)-4-Amino-5-oxopentanoate => 5-Aminolevulinate. 5-Aminolevulinate <=> (S)-4-Amino-5-oxopentanoate (R02272, EC 5.4.3.8). Catalysed by glutamate-1-semialdehyde 2,1-aminomutase: Tmar_2245.
3. 5-Aminolevulinate => Porphobilinogen. 2 5-Aminolevulinate <=> Porphobilinogen + 2 H2O (R00036, EC 4.2.1.24). Catalysed by porphobilinogen synthase: Tmar_1259.
4. Porphobilinogen => Hydroxymethylbilane. 4 Porphobilinogen + H2O <=> Hydroxymethylbilane + 4 Ammonia (R00084, EC 2.5.1.61). Catalysed by hydroxymethylbilane synthase: Tmar_1261.
5. Hydroxymethylbilane => Uroporphyrinogen III. Hydroxymethylbilane <=> Uroporphyrinogen III + H2O (R03165, EC 4.2.1.75). Catalysed by uroporphyrinogen III methyltransferase / synthase: Tmar_1260.
6. Uroporphyrinogen III => Coproporphyrinogen III. Uroporphyrinogen III <=> Coproporphyrinogen III + 4 CO2 (R03197, EC 4.1.1.37). Catalysed by uroporphyrinogen decarboxylase: Tmar_0366.
7. Coproporphyrinogen III => Coproporphyrin III. Coproporphyrinogen III + 3 Oxygen <=> Coproporphyrin III + 3 Hydrogen peroxide (R04178, EC 1.3.3.15). Catalysed by protoporphyrinogen/coproporphyrinogen III oxidase: Tmar_0766.
8. Coproporphyrin III => Fe-coproporphyrin III. Fe-coproporphyrin III + 2 H+ <=> Coproporphyrin III + Fe2+ (R11329, EC 4.99.1.9). Catalysed by protoporphyrin/coproporphyrin ferrochelatase: Tmar_0765.
9. Fe-coproporphyrin III => Heme. Fe-coproporphyrin III + 2 Hydrogen peroxide <=> Heme + 2 CO2 + 4 H2O (R11522, EC 1.3.98.5). Catalysed by hydrogen peroxide-dependent heme synthase: Tmar_0490.

[Siroheme biosynthesis, glutamyl-tRNA => siroheme (module M00846, complete in this genome)]
1. L-Glutamyl-tRNA(Glu) => (S)-4-Amino-5-oxopentanoate. Reaction R04109 (Tmar_1263), as in step 1 of module M00926.
2. (S)-4-Amino-5-oxopentanoate => 5-Aminolevulinate. Reaction R02272 (Tmar_2245), as in step 2 of module M00926.
3. 5-Aminolevulinate => Porphobilinogen. Reaction R00036 (Tmar_1259), as in step 3 of module M00926.
4. Porphobilinogen => Hydroxymethylbilane. Reaction R00084 (Tmar_1261), as in step 4 of module M00926.
5. Hydroxymethylbilane => Uroporphyrinogen III. Reaction R03165 (Tmar_1260), as in step 5 of module M00926.
6. Uroporphyrinogen III => Precorrin 2. 2 S-Adenosyl-L-methionine + Uroporphyrinogen III <=> 2 S-Adenosyl-L-homocysteine + Precorrin 2 (R03194, EC 2.1.1.107). Catalysed by uroporphyrin-III C-methyltransferase / precorrin-2 dehydrogenase / sirohydrochlorin ferrochelatase: Tmar_1629; uroporphyrinogen III methyltransferase / synthase: Tmar_1260.
7. Precorrin 2 => Sirohydrochlorin. Precorrin 2 + NAD+ <=> Sirohydrochlorin + NADH + H+ (R03947, EC 1.3.1.76). Catalysed by uroporphyrin-III C-methyltransferase / precorrin-2 dehydrogenase / sirohydrochlorin ferrochelatase: Tmar_1629.
8. Sirohydrochlorin => Siroheme. Siroheme + 2 H+ <=> Fe2+ + Sirohydrochlorin (R02864, EC 4.99.1.4). Catalysed by uroporphyrin-III C-methyltransferase / precorrin-2 dehydrogenase / sirohydrochlorin ferrochelatase: Tmar_1629.

[Heme biosynthesis, plants and bacteria, glutamate => heme (module M00121, partly present)]
1. L-Glutamate => L-Glutamyl-tRNA(Glu). Reaction R05578. No gene is listed for this step.
2. L-Glutamyl-tRNA(Glu) => (S)-4-Amino-5-oxopentanoate. Reaction R04109 (Tmar_1263), as in step 1 of module M00926.
3. (S)-4-Amino-5-oxopentanoate => 5-Aminolevulinate. Reaction R02272 (Tmar_2245), as in step 2 of module M00926.
4. 5-Aminolevulinate => Porphobilinogen. Reaction R00036 (Tmar_1259), as in step 3 of module M00926.
5. Porphobilinogen => Hydroxymethylbilane. Reaction R00084 (Tmar_1261), as in step 4 of module M00926.
6. Hydroxymethylbilane => Uroporphyrinogen III. Reaction R03165 (Tmar_1260), as in step 5 of module M00926.
7. Uroporphyrinogen III => Coproporphyrinogen III. Reaction R03197 (Tmar_0366), as in step 6 of module M00926.
8. Coproporphyrinogen III => Protoporphyrinogen IX. Reaction R03220 or R06895. No gene is listed for this step.
9. Protoporphyrinogen IX => Protoporphyrin. Protoporphyrinogen IX + 3 Oxygen <=> Protoporphyrin + 3 Hydrogen peroxide (R03222, EC 1.3.3.4). Catalysed by protoporphyrinogen/coproporphyrinogen III oxidase: Tmar_0766.
10. Protoporphyrin => Heme. Protoporphyrin + Fe2+ <=> Heme + 2 H+ (R00310, EC 4.98.1.1). Catalysed by protoporphyrin/coproporphyrin ferrochelatase: Tmar_0765.

[Further reactions]
- Cob(II)yrinate a,c diamide => Adenosyl cobyrinate a,c diamide. 2 ATP + 2 Cob(II)yrinate a,c diamide + [Reduced NADPH---hemoprotein reductase] <=> 2 Triphosphate + 2 Adenosyl cobyrinate a,c diamide + [Oxidized NADPH---hemoprotein reductase] (R12184, EC 2.5.1.17). Catalysed by cob(I)alamin adenosyltransferase: Tmar_0122.
- Fe-coproporphyrin III => Heme. Fe-coproporphyrin III + 2 S-Adenosyl-L-methionine <=> Heme + 2 CO2 + 2 5'-Deoxyadenosine + 2 L-Methionine (R12002, EC 1.3.98.6). Catalysed by AdoMet-dependent heme synthase: Tmar_1505.
- Cob(I)yrinate a,c diamide => Adenosyl cobyrinate a,c diamide. Cob(I)yrinate a,c diamide + ATP <=> Adenosyl cobyrinate a,c diamide + Triphosphate (R05220, EC 2.5.1.17). Catalysed by cob(I)alamin adenosyltransferase: Tmar_0122.
- Uroporphyrinogen I => Coproporphyrinogen I. Uroporphyrinogen I <=> Coproporphyrinogen I + 4 CO2 (R04972, EC 4.1.1.37). Catalysed by uroporphyrinogen decarboxylase: Tmar_0366.
- Protoporphyrin => Magnesium protoporphyrin. ATP + Protoporphyrin + Magnesium cation + H2O <=> ADP + Orthophosphate + Magnesium protoporphyrin + 2 H+ (R03877, EC 6.6.1.1). Catalysed by magnesium chelatase subunit D: Tmar_1246.
- Heme => Heme O. Heme + H2O + trans,trans-Farnesyl diphosphate <=> Heme O + Diphosphate (R07411, EC 2.5.1.141). Catalysed by heme o synthase: Tmar_0403, Tmar_1593.
- Heme O => Heme A. Heme O + H2O + 2 Acceptor <=> Heme A + 2 Reduced acceptor (R07412, EC 1.17.99.9). Catalysed by heme a synthase: Tmar_0402.
- Cob(I)alamin => Cobamide coenzyme. ATP + Cob(I)alamin <=> Triphosphate + Cobamide coenzyme (R01492, EC 2.5.1.17). Catalysed by cob(I)alamin adenosyltransferase: Tmar_0122.
- Cobinamide => Adenosyl cobinamide. ATP + Cobinamide <=> Triphosphate + Adenosyl cobinamide (R07268, EC 2.5.1.17). Catalysed by cob(I)alamin adenosyltransferase: Tmar_0122.

[Other genes on the map]
- [EC:6.6.1.1]

[Modules complete in this genome]
- Siroheme biosynthesis, glutamyl-tRNA => siroheme (M00846)
- Heme biosynthesis, bacteria, glutamyl-tRNA => coproporphyrin III => heme (M00926)
